A KEGG organism pathway
Organism: Polynucleobacter antarcticus (Prokaryotes > Bacteria > Betaproteobacteria > Polynucleobacter)
Projected from a reference pathway through KEGG orthologs, so not all of it need apply to this organism.
Only part of this genome's gene assignments is listed here.

[Reaction sequence 1]
1. Pyruvate + Thiamin diphosphate => 2-(alpha-Hydroxyethyl)thiamine diphosphate. Pyruvate + Thiamin diphosphate <=> 2-(alpha-Hydroxyethyl)thiamine diphosphate + CO2 (R00014, EC 1.2.4.1). Catalysed by pyruvate dehydrogenase E1 component: aceE (DCO16_05005).
2. 2-(alpha-Hydroxyethyl)thiamine diphosphate + Enzyme N6-(lipoyl)lysine <=> [Dihydrolipoyllysine-residue acetyltransferase] S-acetyldihydrolipoyllysine + Thiamin diphosphate (R03270, EC 1.2.4.1). Catalysed by pyruvate dehydrogenase E1 component: aceE.
3. [Dihydrolipoyllysine-residue acetyltransferase] S-acetyldihydrolipoyllysine <=> Acetyl-CoA + Enzyme N6-(dihydrolipoyl)lysine. Acetyl-CoA + Enzyme N6-(dihydrolipoyl)lysine <=> CoA + [Dihydrolipoyllysine-residue acetyltransferase] S-acetyldihydrolipoyllysine (R02569, EC 2.3.1.12). Catalysed by pyruvate dehydrogenase E2 component (dihydrolipoyllysine-residue acetyltransferase): aceF (DCO16_05010).
- Alternative to steps 1-3: Pyruvate => Acetyl-CoA. Pyruvate + CoA + NAD+ <=> Acetyl-CoA + CO2 + NADH + H+ (R00209, EC 1.2.1.104). Catalysed by pyruvate dehydrogenase E1 component: aceE; dihydrolipoyl dehydrogenase: lpdA (DCO16_05015), lpdA (DCO16_06455); pyruvate dehydrogenase E2 component (dihydrolipoyllysine-residue acetyltransferase): aceF.
4. Enzyme N6-(dihydrolipoyl)lysine <=> Enzyme N6-(lipoyl)lysine. Enzyme N6-(dihydrolipoyl)lysine + NAD+ <=> Enzyme N6-(lipoyl)lysine + NADH + H+ (R07618, EC 1.8.1.4). Catalysed by dihydrolipoyl dehydrogenase: lpdA.

[Further reactions]
- Phosphoenolpyruvate => Pyruvate. ATP + Pyruvate <=> ADP + Phosphoenolpyruvate (R00200, EC 2.7.1.40). Catalysed by pyruvate kinase: pyk (DCO16_09765).
- Acetate <=> Acetyl adenylate. ATP + Acetate <=> Diphosphate + Acetyl adenylate (R00316, EC 6.2.1.1). Catalysed by acetyl-CoA synthetase: acs (DCO16_01980).
- Acetyl adenylate <=> Acetyl-CoA. Acetyl adenylate + CoA <=> AMP + Acetyl-CoA (R00236, EC 6.2.1.1). Catalysed by acetyl-CoA synthetase: acs.
- Acetyl-CoA => Acetoacetyl-CoA. 2 Acetyl-CoA <=> CoA + Acetoacetyl-CoA (R00238, EC 2.3.1.9). Catalysed by acetyl-CoA C-acetyltransferase: DCO16_05725.
- Acetyl-CoA => (S)-Malate. (S)-Malate + CoA <=> Acetyl-CoA + H2O + Glyoxylate (R00472, EC 2.3.3.9). Catalysed by malate synthase: DCO16_06725.
- Acetyl-CoA => Malonyl-CoA. ATP + Acetyl-CoA + HCO3- <=> ADP + Orthophosphate + Malonyl-CoA (R00742, EC 6.4.1.2). Catalysed by acetyl-CoA carboxylase, biotin carboxylase subunit: accC (DCO16_01085).
- Acetyl-CoA => alpha-Isopropylmalate. alpha-Isopropylmalate + CoA <=> Acetyl-CoA + 3-Methyl-2-oxobutanoic acid + H2O (R01213, EC 2.3.3.13). Catalysed by 2-isopropylmalate synthase: DCO16_04140.
- Phosphoenolpyruvate => Pyruvate. Nucleoside triphosphate + Pyruvate <=> NDP + Phosphoenolpyruvate (R02320, EC 2.7.1.40). Catalysed by pyruvate kinase: pyk.
- Fumarate => Succinate. Quinone + Succinate <=> Hydroquinone + Fumarate (R02164, EC 1.3.5.1). Catalysed by succinate dehydrogenase flavoprotein subunit: DCO16_07905; succinate dehydrogenase iron-sulfur subunit: DCO16_07930; succinate dehydrogenase subunit D: sdhC (DCO16_07920).
- Acetaldehyde <=> Acetate. Acetaldehyde + NADP+ + H2O <=> Acetate + NADPH + H+ (R00711, EC 1.2.1.-). Catalysed by aldehyde dehydrogenase: DCO16_04780.
- (R)-S-Lactoylglutathione => (R)-Lactate. (R)-S-Lactoylglutathione + H2O <=> Glutathione + (R)-Lactate (R01736, EC 3.1.2.6). Catalysed by hydroxyacylglutathione hydrolase: gloB (DCO16_04340).

The pathway described above: Pyruvate metabolism - Polynucleobacter antarcticus
KEGG pathway pani00620
Class: Metabolism > Carbohydrate metabolism

[Modules complete in this genome]
- Pyruvate oxidation, pyruvate => acetyl-CoA (M00307)
